Ergosterol biosynthesis in Ogataea parapolymorpha DL-1

Class: Steroid metabolism. Proteins placed by automatic annotation (unreviewed entries).

Other members. Genes: HPODL_01504 (W1Q995)
